L-arginine biosynthesis in Agromyces badenianii

Class: Amino-acid biosynthesis. Proteins placed by automatic annotation (unreviewed entries).

Sub-pathway: N(2)-acetyl-L-ornithine from L-glutamate
Step 1 of 4: amino-acid N-acetyltransferase (EC 2.3.1.1); glutamate N-acetyltransferase (EC 2.3.1.35). Genes: argJ (DCE93_05885, A0A2S0WVC5)
  L-glutamate + acetyl-CoA = N-acetyl-L-glutamate + CoA + H(+) [RHEA:24292]
  N(2)-acetyl-L-ornithine + L-glutamate = N-acetyl-L-glutamate + L-ornithine [RHEA:15349]
Step 2 of 4: acetylglutamate kinase (EC 2.7.2.8). Genes: argB (DCE93_05890, A0A2S0WV90)
  N-acetyl-L-glutamate + ATP = N-acetyl-L-glutamyl 5-phosphate + ADP [RHEA:14629]
Step 3 of 4: N-acetyl-gamma-glutamyl-phosphate reductase (EC 1.2.1.38). Genes: argC (DCE93_05880, A0A2S0WV93)
  N-acetyl-L-glutamate 5-semialdehyde + phosphate + NADP(+) = N-acetyl-L-glutamyl 5-phosphate + NADPH + H(+) [RHEA:21588]

Sub-pathway: carbamoyl phosphate from bicarbonate
Step 1 of 1: carbamoyl-phosphate synthase (glutamine-hydrolyzing) (EC 6.3.5.5). Genes: carA (DCE93_08120, A0A2S0WZS3)
  hydrogencarbonate + L-glutamine + 2 ATP + H2O = carbamoyl phosphate + L-glutamate + 2 ADP + phosphate + 2 H(+) [RHEA:18633]
  L-glutamine + H2O = L-glutamate + NH4(+) [RHEA:15889]
Step 1 of 1: carbamoyl-phosphate synthase (glutamine-hydrolyzing) (EC 6.3.5.5); carbamoyl-phosphate synthase (ammonia) (EC 6.3.4.16). Genes: carB (DCE93_08115, A0A2S0WWD3)
  hydrogencarbonate + L-glutamine + 2 ATP + H2O = carbamoyl phosphate + L-glutamate + 2 ADP + phosphate + 2 H(+) [RHEA:18633]
  hydrogencarbonate + NH4(+) + 2 ATP = carbamoyl phosphate + 2 ADP + phosphate + 2 H(+) [RHEA:18029]

Sub-pathway: L-arginine from L-ornithine and carbamoyl phosphate
Step 2 of 3: argininosuccinate synthase (EC 6.3.4.5). Genes: argG (DCE93_13485, A0A2S0WYT6)
  L-citrulline + L-aspartate + ATP = 2-(N(omega)-L-arginino)succinate + AMP + diphosphate + H(+) [RHEA:10932]
Step 3 of 3: argininosuccinate lyase (EC 4.3.2.1). Genes: argH (DCE93_05905, A0A2S0WVA7)
  2-(N(omega)-L-arginino)succinate = fumarate + L-arginine [RHEA:24020]
